Organism: Dyadobacter jiangsuensis. Proteins placed by automatic annotation (unreviewed entries).

Sub-pathway: sn-glycerol 3-phosphate from glycerol
Step 1 of 1: glycerol kinase (EC 2.7.1.30). Genes: glpK (CLV60_12448, A0A2P8FEY2)
  glycerol + ATP = sn-glycerol 3-phosphate + ADP + H(+) [RHEA:21644]

Pathway: glycerol degradation via glycerol kinase pathway (polyol metabolism) in Dyadobacter jiangsuensis.
